# beta-Lactam resistance - Kovacikia minuta
KEGG pathway kov01501
Organism: Kovacikia minuta (Prokaryotes > Bacteria > Cyanobacteriota > Kovacikia)
The steps and any description are KEGG's general ones. This genome's genes are matched to them by orthology.
Class: Human Diseases > Drug resistance: antimicrobial

Interactions and regulation (reference wiring, genes placed by orthology)
  Key: -> activation, -| inhibition, => induced expression, =| repressed expression, --- binding, -+- dissociation, ..> indirect effect, -/- lost interaction, ... state change.
  K9N68_14170 [penP] -| beta-Lactam antibiotics
  beta-Lactam antibiotics -| K9N68_18325 [mrcA]; mrdA; K9N68_15210 [ftsI]; the complex of K9N68_03210 [acrB] group (K9N68_03210 [acrB], K9N68_03870 [acrB], K9N68_12755 [acrB], K9N68_27925 [acrB], K9N68_36330 [acrB]) + K9N68_03225 [acrA] group (K9N68_03225 [acrA], K9N68_03875 [acrA], K9N68_12760 [acrA], K9N68_23175 [acrA], K9N68_27920 [acrA], K9N68_36335 [acrA])
  beta-Lactam antibiotics -> K9N68_28360 [ampG] (indirect effect)
  K9N68_28360 [ampG] -> K9N68_03295 [nagZ] (indirect effect)

Genes
  K9N68_28360: AmpG family muropeptide MFS transporter [K08218]
  K9N68_03295: hypothetical protein [K01207; EC 3.2.1.52]
  K9N68_14170: class A beta-lactamase-related serine hydrolase [K17836; EC 3.5.2.6]
  K9N68_03225: efflux RND transporter periplasmic adaptor subunit [K03585]
  K9N68_03875: efflux RND transporter periplasmic adaptor subunit [K03585]
  K9N68_12760: efflux RND transporter periplasmic adaptor subunit [K03585]
  K9N68_23175: efflux RND transporter periplasmic adaptor subunit [K03585]
  K9N68_27920: efflux RND transporter periplasmic adaptor subunit [K03585]
  K9N68_36335: efflux RND transporter periplasmic adaptor subunit [K03585]
  K9N68_03210: efflux RND transporter permease subunit [K18138]
  K9N68_03870: efflux RND transporter permease subunit [K18138]
  K9N68_12755: efflux RND transporter permease subunit [K18138]
  K9N68_27925: efflux RND transporter permease subunit [K18138]
  K9N68_36330: efflux RND transporter permease subunit [K18138]
  K9N68_18325: penicillin-binding protein 1A [K05366; EC 2.4.99.28, 3.4.16.4]
  mrdA (K9N68_20750): penicillin-binding protein 2 [K05515; EC 3.4.16.4]
  K9N68_15210: penicillin-binding protein 2 [K03587; EC 3.4.16.4]
